EMBL GEMs Caballeronia concitans: Histidine metabolism
Organism: Caballeronia concitans
16 reactions and 18 genes.
The model file names no subsystems; reactions are grouped by the subsystem or pathway that their identifiers have in BiGG, VMH, KEGG or MetaCyc, so a group may be only a fragment of its pathway.

reaction | equation | compartment | EC | gene rule | PMID
ALLTAHr: Allantoate amidinohydrolase  reversible | Allantoate + H2O ⇌ (-)-Ureidoglycolate + Urea | cytosol | 3.5.3.4 | WP_040049424.1 | -
PRPPS: Phosphoribosylpyrophosphate synthetase | ATP + Alpha-D-Ribose 5-phosphate ⇌ AMP + H+ + 5-Phospho-alpha-D-ribose 1-diphosphate | cytosol | 2.7.6.1 | WP_040053048.1 | -
ATPPRT: ATP phosphoribosyltransferase | ATP + 5-Phospho-alpha-D-ribose 1-diphosphate → Diphosphate + 1-(5-Phosphoribosyl)-ATP | cytosol | 2.4.2.17 | WP_040050420.1 | -
PRATPP: Phosphoribosyl-ATP pyrophosphatase | H2O + 1-(5-Phosphoribosyl)-ATP → H+ + Diphosphate + 1-(5-Phosphoribosyl)-AMP | cytosol | 3.6.1.31 | WP_040050411.1 | -
PRAMPC: Phosphoribosyl-AMP cyclohydrolase | H2O + 1-(5-Phosphoribosyl)-AMP → 1-(5-Phosphoribosyl)-5-[(5-phosphoribosylamino)methylideneamino]imidazole-4-carboxamide | cytosol | 3.5.4.19 | WP_040050412.1 | -
PRMICI: 1-(5-phosphoribosyl)-5-[(5-phosphoribosylamino)methylideneamino)imidazole-4-carboxamide isomerase | 1-(5-Phosphoribosyl)-5-[(5-phosphoribosylamino)methylideneamino]imidazole-4-carboxamide ⇌ 5-[(5-phospho-1-deoxyribulos-1-ylamino)methylideneamino]-1-(5-phosphoribosyl)imidazole-4-carboxamide | cytosol | 5.3.1.16 | WP_040050414.1 | -
IG3PS: Imidazole-glycerol-3-phosphate synthase | L-Glutamine + 5-[(5-phospho-1-deoxyribulos-1-ylamino)methylideneamino]-1-(5-phosphoribosyl)imidazole-4-carboxamide → 5-Amino-1-(5-Phospho-D-ribosyl)imidazole-4-carboxamide + D-erythro-1-(Imidazol-4-yl)glycerol 3-phosphate + L-Glutamate + H+ | cytosol | 4.1.3.- | WP_040050413.1 and WP_040050415.1 | -
IGPDH: Imidazoleglycerol-phosphate dehydratase | D-erythro-1-(Imidazol-4-yl)glycerol 3-phosphate → H2O + 3-(Imidazol-4-yl)-2-oxopropyl phosphate | cytosol | 4.2.1.19 | WP_040050417.1 | -
HSTPT: Histidinol-phosphate transaminase | L-Glutamate + 3-(Imidazol-4-yl)-2-oxopropyl phosphate → 2-Oxoglutarate + L-Histidinol phosphate | cytosol | 2.6.1.9 | WP_040053051.1 | -
HISTP: Histidinol-phosphatase | H2O + L-Histidinol phosphate → L-Histidinol + Phosphate | cytosol | 3.1.3.15 | WP_040052918.1 | -
HISTD: Histidinol dehydrogenase | H2O + L-Histidinol + 2 Nicotinamide adenine dinucleotide → 3 H+ + L-Histidine + 2 Nicotinamide adenine dinucleotide - reduced | cytosol | 1.1.1.23 | WP_040050419.1 | -
HISDr: Histidase r | L-Histidine → Ammonium + Urocanate | cytosol | 4.3.1.3 | WP_040048420.1 or WP_040052058.1 | -
URCN: Urocanase | H2O + Urocanate → 4-Imidazolone-5-propanoate | cytosol | 4.2.1.49 | WP_040052041.1 | -
IZPN: Imidazolonepropionase | H2O + 4-Imidazolone-5-propanoate → H+ + N-Formimidoyl-L-glutamate | cytosol | 3.5.2.7 | WP_040052042.1 | -
FORGLUIH | 2 H+ + H2O + N-Formimidoyl-L-glutamate → Ammonia + N-Formyl-L-glutamate | cytosol | 3.5.3.13 | WP_040053588.1 | -
NFORGLUAH: N-Formyl-L-glutamate amidohydrolase | H2O + N-Formyl-L-glutamate → Formate + L-Glutamate + 2 H+ | cytosol | 3.5.1.68 | WP_040052061.1 | -

Genes: WP_040049424.1, WP_040050420.1, WP_040053588.1, WP_040048420.1, WP_040052058.1, WP_040050419.1, WP_040052918.1, WP_040053051.1, WP_040050413.1, WP_040050415.1, WP_040050417.1, WP_040052042.1, WP_040052061.1, WP_040050412.1, WP_040050411.1, WP_040050414.1, WP_040053048.1, WP_040052041.1